Organism: Tuber borchii. Proteins placed by automatic annotation (unreviewed entries).

Sub-pathway: S-adenosyl-L-methionine from L-methionine
Step 1 of 1: methionine adenosyltransferase (EC 2.5.1.6). Genes: B9Z19DRAFT_1084758 (A0A2T6ZRG5)
  L-methionine + ATP + H2O = S-adenosyl-L-methionine + phosphate + diphosphate [RHEA:21080]

Not placed at a step:
Other members. Genes: B9Z19DRAFT_1197717 (A0A2T6Z9L4)

Pathway: S-adenosyl-L-methionine biosynthesis (amino-acid biosynthesis) in Tuber borchii.
